A KEGG organism pathway
Organism: Agrobacterium cucumeris (Prokaryotes > Bacteria > Alphaproteobacteria > Agrobacterium)
Derived from the reference map by orthology, which does not show that the pathway is active here.

[Reaction sequence 1]
(1) D-Glyceraldehyde 3-phosphate + Pyruvate <=> 1-Deoxy-D-xylulose 5-phosphate. Pyruvate + D-Glyceraldehyde 3-phosphate <=> 1-Deoxy-D-xylulose 5-phosphate + CO2 (R05636, EC 2.2.1.7). Catalysed by 1-deoxy-D-xylulose-5-phosphate synthase: dxs (KZ699_02230).
(2) 1-Deoxy-D-xylulose 5-phosphate => 2-C-Methyl-D-erythritol 4-phosphate. 2-C-Methyl-D-erythritol 4-phosphate + NADP+ <=> 1-Deoxy-D-xylulose 5-phosphate + NADPH + H+ (R05688, EC 1.1.1.267). Catalysed by 1-deoxy-D-xylulose-5-phosphate reductoisomerase: KZ699_11670.
(3) 2-C-Methyl-D-erythritol 4-phosphate => 4-(Cytidine 5'-diphospho)-2-C-methyl-D-erythritol. 2-C-Methyl-D-erythritol 4-phosphate + CTP <=> 4-(Cytidine 5'-diphospho)-2-C-methyl-D-erythritol + Diphosphate (R05633, EC 2.7.7.60). Catalysed by 2-C-methyl-D-erythritol 4-phosphate cytidylyltransferase / 2-C-methyl-D-erythritol 2,4-cyclodiphosphate synthase: KZ699_05625.
(4) 4-(Cytidine 5'-diphospho)-2-C-methyl-D-erythritol => 2-Phospho-4-(cytidine 5'-diphospho)-2-C-methyl-D-erythritol. 4-(Cytidine 5'-diphospho)-2-C-methyl-D-erythritol + ATP <=> 2-Phospho-4-(cytidine 5'-diphospho)-2-C-methyl-D-erythritol + ADP (R05634, EC 2.7.1.148). Catalysed by 4-diphosphocytidyl-2-C-methyl-D-erythritol kinase: KZ699_01650.
(5) 2-Phospho-4-(cytidine 5'-diphospho)-2-C-methyl-D-erythritol => 2-C-Methyl-D-erythritol 2,4-cyclodiphosphate. 2-Phospho-4-(cytidine 5'-diphospho)-2-C-methyl-D-erythritol <=> 2-C-Methyl-D-erythritol 2,4-cyclodiphosphate + CMP (R05637, EC 4.6.1.12). Catalysed by 2-C-methyl-D-erythritol 4-phosphate cytidylyltransferase / 2-C-methyl-D-erythritol 2,4-cyclodiphosphate synthase: KZ699_05625.
(6) 2-C-Methyl-D-erythritol 2,4-cyclodiphosphate => 1-Hydroxy-2-methyl-2-butenyl 4-diphosphate. 2-C-Methyl-D-erythritol 2,4-cyclodiphosphate + 2 Reduced ferredoxin <=> 1-Hydroxy-2-methyl-2-butenyl 4-diphosphate + H2O + 2 Oxidized ferredoxin (R08689, EC 1.17.7.1). Catalysed by (E)-4-hydroxy-3-methylbut-2-enyl-diphosphate synthase: ispG (KZ699_12225). Alternatively: 1-Hydroxy-2-methyl-2-butenyl 4-diphosphate + H2O + Oxidized flavodoxin <=> 2-C-Methyl-D-erythritol 2,4-cyclodiphosphate + Reduced flavodoxin (R10859, EC 1.17.7.3). Catalysed by (E)-4-hydroxy-3-methylbut-2-enyl-diphosphate synthase: ispG.
(7) 1-Hydroxy-2-methyl-2-butenyl 4-diphosphate => Isopentenyl diphosphate. 1-Hydroxy-2-methyl-2-butenyl 4-diphosphate + 2 Reduced ferredoxin + 2 H+ <=> Isopentenyl diphosphate + 2 Oxidized ferredoxin + H2O (R05884, EC 1.17.7.4). Catalysed by 4-hydroxy-3-methylbut-2-en-1-yl diphosphate reductase: ispH (KZ699_02380).
(8) Isopentenyl diphosphate <=> Dimethylallyl diphosphate (R01123, EC 5.3.3.2). Catalysed by isopentenyl-diphosphate Delta-isomerase: idi (KZ699_25915).

[Reaction sequence 2 (genes listed for only part of it)]
(1) Dimethylallyl diphosphate + Isopentenyl diphosphate => Geranyl diphosphate. Dimethylallyl diphosphate + Isopentenyl diphosphate <=> Diphosphate + Geranyl diphosphate (R01658, EC 2.5.1.1). Catalysed by farnesyl diphosphate synthase: KZ699_12215.
(2) Geranyl diphosphate + Isopentenyl diphosphate => trans,trans-Farnesyl diphosphate. Geranyl diphosphate + Isopentenyl diphosphate <=> Diphosphate + trans,trans-Farnesyl diphosphate (R02003, EC 2.5.1.10). Catalysed by farnesyl diphosphate synthase: KZ699_12215.
(3) trans,trans-Farnesyl diphosphate + Isopentenyl diphosphate => Geranylgeranyl diphosphate. Reaction R02061. No gene is listed for this step.

[Further reactions]
Acetyl-CoA <=> Acetoacetyl-CoA. 2 Acetyl-CoA <=> CoA + Acetoacetyl-CoA (R00238, EC 2.3.1.9). Catalysed by acetyl-CoA C-acetyltransferase: KZ699_01015, KZ699_12440, KZ699_17505.
trans-Anhydromevalonate 5-phosphate => Isopentenyl phosphate. trans-Anhydromevalonate 5-phosphate <=> Isopentenyl phosphate + CO2 (R12895, EC 4.1.1.126). Catalysed by flavin prenyltransferase: KZ699_21955.
1-Hydroxy-2-methyl-2-butenyl 4-diphosphate => Dimethylallyl diphosphate. Dimethylallyl diphosphate + 2 Oxidized ferredoxin + H2O <=> 1-Hydroxy-2-methyl-2-butenyl 4-diphosphate + 2 Reduced ferredoxin + 2 H+ (R08210, EC 1.17.7.4). Catalysed by 4-hydroxy-3-methylbut-2-en-1-yl diphosphate reductase: ispH.
trans,trans-Farnesyl diphosphate => di-trans,poly-cis-Undecaprenyl diphosphate. trans,trans-Farnesyl diphosphate + 8 Isopentenyl diphosphate <=> di-trans,poly-cis-Undecaprenyl diphosphate + 8 Diphosphate (R06447, EC 2.5.1.31). Catalysed by undecaprenyl diphosphate synthase: KZ699_05470.
trans,trans-Farnesyl diphosphate => all-trans-Octaprenyl diphosphate. trans,trans-Farnesyl diphosphate + 5 Isopentenyl diphosphate <=> all-trans-Octaprenyl diphosphate + 5 Diphosphate (R09248, EC 2.5.1.90). Catalysed by octaprenyl-diphosphate synthase: KZ699_01660.

The pathway described above: Terpenoid backbone biosynthesis - Agrobacterium cucumeris
KEGG pathway acuc00900
Class: Metabolism > Metabolism of terpenoids and polyketides

[Modules complete in this genome]
C10-C20 isoprenoid biosynthesis, bacteria (M00364)
C5 isoprenoid biosynthesis, non-mevalonate pathway (M00096)
